AMP biosynthesis via de novo pathway in Marivita geojedonensis

Class: Purine metabolism. Proteins placed by automatic annotation (unreviewed entries).

Sub-pathway: AMP from IMP
Step 1 of 2: adenylosuccinate synthase (EC 6.3.4.4). Genes: purA (MGEO_08685, A0A1X4NLP5)
  IMP + L-aspartate + GTP = N(6)-(1,2-dicarboxyethyl)-AMP + GDP + phosphate + 2 H(+) [RHEA:15753]
Step 2 of 2: adenylosuccinate lyase (EC 4.3.2.2). Genes: MGEO_16080 (A0A1X4NHP7)
  N(6)-(1,2-dicarboxyethyl)-AMP = fumarate + AMP [RHEA:16853]
  (2S)-2-[5-amino-1-(5-phospho-beta-D-ribosyl)imidazole-4-carboxamido]succinate = 5-amino-1-(5-phospho-beta-D-ribosyl)imidazole-4-carboxamide + fumarate [RHEA:23920]
